A KEGG organism pathway
Organism: Perognathus longimembris pacificus (Pacific pocket mouse) (Eukaryotes > Animals > Mammals > Rodents) (part 1 of 2)
The steps and any description are KEGG's general ones. This genome's genes are matched to them by orthology.

Genes:
- Hspa8 (125349671): heat shock cognate 71 kDa protein [K03283]
- 125352770: heat shock 70 kDa protein 1B-like [K03283]
- 125352771: heat shock 70 kDa protein 1B-like [K03283]
- 125352772: heat shock 70 kDa protein 1-like [K03283]
- 125344014: LOW QUALITY PROTEIN: SNW domain-containing protein 1-like [K06063]
- 125344023: SNW domain-containing protein 1-like [K06063]
- 125344068: SNW domain-containing protein 1-like [K06063]
- 125344079: SNW domain-containing protein 1-like [K06063]
- 125344089: SNW domain-containing protein 1-like [K06063]
- 125344096: LOW QUALITY PROTEIN: SNW domain-containing protein 1-like [K06063]
- 125344107: SNW domain-containing protein 1-like [K06063]
- 125345324: SNW domain-containing protein 1-like [K06063]
- 125345327: SNW domain-containing protein 1-like [K06063]
- Snw1 (125362935): SNW domain-containing protein 1 [K06063]
- Ppie (125354968): peptidyl-prolyl cis-trans isomerase E isoform X1 [K09564; EC 5.2.1.8]
- 125350019: peptidyl-prolyl cis-trans isomerase H-like [K09567; EC 5.2.1.8]
- Ppih (125355003): peptidyl-prolyl cis-trans isomerase H [K09567; EC 5.2.1.8]
- Prpf19 (125361891): pre-mRNA-processing factor 19 [K10599; EC 2.3.2.27]
- Snrpb (125353327): small nuclear ribonucleoprotein B and B' [K11086]
- Snrpd1 (125363828): small nuclear ribonucleoprotein D1 [K11087]
- Snrpd3 (125349411): small nuclear ribonucleoprotein D3 [K11088]
- Snrpa (125338726): U1 small nuclear ribonucleoprotein A [K11091]
- 125343514: U2 small nuclear ribonucleoprotein A' [K11092]
- Snrpa1 (125368003): U2 small nuclear ribonucleoprotein A' [K11092]
- Snrnp70 (125339109): U1 small nuclear ribonucleoprotein 70kDa [K11093]
- Snrpb2 (125353231): U2 small nuclear ribonucleoprotein B'' [K11094]
- Snrpc (125352675): U1 small nuclear ribonucleoprotein C [K11095]
- 125357750: U1 small nuclear ribonucleoprotein C [K11095]
- Snrpd2 (125368302): small nuclear ribonucleoprotein D2 [K11096]
- Sart1 (125361401): U4/U6.U5 tri-snRNP-associated protein 1 isoform X1 [K11984]
- 125345769: U6 snRNA-associated Sm-like protein LSm2 [K12621]
- Lsm2 (125352826): U6 snRNA-associated Sm-like protein LSm2 [K12621]
- 125353832: U6 snRNA-associated Sm-like protein LSm3 [K12622]
- 125356919: U6 snRNA-associated Sm-like protein LSm3 [K12622]
- Lsm4 (125348922): U6 snRNA-associated Sm-like protein LSm4 [K12623]
- 125350585: U6 snRNA-associated Sm-like protein LSm6 [K12625]
- 125343637: U6 snRNA-associated Sm-like protein LSm7 [K12626]
- Lsm7 (125348617): U6 snRNA-associated Sm-like protein LSm7 [K12626]
- Lsm8 (125347064): U6 snRNA-associated Sm-like protein LSm8 [K12627]
- 125352926: U6 snRNA-associated Sm-like protein LSm8 [K12627]
- Prpf4 (125346695): U4/U6 small nuclear ribonucleoprotein PRP4 [K12662]
- Ppil1 (125352644): peptidyl-prolyl cis-trans isomerase-like 1 [K12733; EC 5.2.1.8]
- Hnrnpa3 (125350524): heterogeneous nuclear ribonucleoprotein A1/A3 [K12741]
- 125357214: heterogeneous nuclear ribonucleoprotein A1/A3 [K12741]
- Hnrnpa1 (125363652): heterogeneous nuclear ribonucleoprotein A1/A3 [K12741]
- Ddx46 (125341870): ATP-dependent RNA helicase DDX46/PRP5 [K12811; EC 5.6.2.7]
- Ddx39b (125352782): spliceosome RNA helicase DDX39B isoform X1 [K12812; EC 5.6.2.7]
- Dhx16 (125352758): pre-mRNA-splicing factor ATP-dependent RNA helicase DHX16 [K12813; EC 5.6.2.6]
- Dhx38 (125358213): pre-mRNA-splicing factor ATP-dependent RNA helicase DHX38/PRP16 [K12815; EC 5.6.2.6]
- Cdc40 (125357056): pre-mRNA-processing factor 17 [K12816]
- Prpf18 (125367099): pre-mRNA-splicing factor 18 [K12817]
- 125364543: ATP-dependent RNA helicase DHX8/PRP22 [K12818; EC 5.6.2.6]
- Dhx8 (125366368): ATP-dependent RNA helicase DHX8/PRP22 [K12818; EC 5.6.2.6]
- 125353650: LOW QUALITY PROTEIN: pre-mRNA-splicing factor SLU7-like [K12819]
- Dhx15 (125365038): ATP-dependent RNA helicase DHX15 [K12820; EC 5.6.2.6]
- Prpf40a (125350663): pre-mRNA-processing factor 40 [K12821]
- Prpf40b (125365105): pre-mRNA-processing factor 40 [K12821]
- Rbm25 (125363458): RNA-binding protein 25 [K12822]
- 125357169: LOW QUALITY PROTEIN: probable ATP-dependent RNA helicase DDX5 [K12823; EC 5.6.2.7]
- Ddx5 (125366534): probable ATP-dependent RNA helicase DDX5 [K12823; EC 5.6.2.7]
- Tcerg1 (125339823): transcription elongation regulator 1 [K12824]
- Sf3a1 (125349272): splicing factor 3A subunit 1 [K12825]
- Sf3a2 (125348471): splicing factor 3A subunit 2 [K12826]
- Sf3a3 (125354945): splicing factor 3A subunit 3 [K12827]
- Sf3b1 (125350440): splicing factor 3B subunit 1 isoform X1 [K12828]
- Sf3b2 (125361595): splicing factor 3B subunit 2 [K12829]
- Sf3b3 (125358201): splicing factor 3B subunit 3 [K12830]
- Sf3b4 (125359381): splicing factor 3B subunit 4 [K12831]
- Sf3b5 (125357746): splicing factor 3B subunit 5 [K12832]
- Sf3b6 (125356690): pre-mRNA branch site protein p14 [K12833]
- Phf5a (125357891): PHD finger-like domain-containing protein 5A [K12834]
- Ddx42 (125365121): ATP-dependent RNA helicase DDX42 [K12835; EC 5.6.2.7]
- U2af1 (125351423): splicing factor U2AF 35 kDa subunit [K12836]
- U2af1l4 (125368289): splicing factor U2AF 35 kDa subunit [K12836]
- U2af2 (125339043): splicing factor U2AF 65 kDa subunit [K12837]
- Puf60 (125360547): poly(U)-binding-splicing factor PUF60 [K12838]
- Smndc1 (125346071): survival of motor neuron-related-splicing factor 30 [K12839]
- Rbm17 (125367147): splicing factor 45 [K12840]
- Cherp (125348970): calcium homeostasis endoplasmic reticulum protein [K12841]
- U2surp (125342648): U2-associated protein SR140 [K12842]
- Prpf3 (125359041): U4/U6 small nuclear ribonucleoprotein PRP3 [K12843]
- Prpf31 (125339081): U4/U6 small nuclear ribonucleoprotein PRP31 [K12844]
- Snu13 (125357755): NHP2-like protein 1 isoform X1 [K12845]
- Snrnp27 (125356296): U4/U6.U5 tri-snRNP-associated protein 3 [K12846]
- Usp39 (125356218): U4/U6.U5 tri-snRNP-associated protein 2 [K12847]
- Zmat2 (125340096): U4/U6.U5 tri-snRNP component SNU23 [K12848]
- 125354355: pre-mRNA-splicing factor 38A-like [K12849]
- Prpf38a (125355164): pre-mRNA-splicing factor 38A [K12849]
- 125355380: pre-mRNA-splicing factor 38A-like [K12849]
- 125364540: pre-mRNA-splicing factor 38A-like [K12849]
- Prpf38b (125363871): pre-mRNA-splicing factor 38B [K12850]
- Eftud2 (125365410): 116 kDa U5 small nuclear ribonucleoprotein component [K12852]
- Snrnp200 (125356052): pre-mRNA-splicing helicase BRR2 [K12854; EC 5.6.2.6]
- Prpf6 (125353982): pre-mRNA-processing factor 6 [K12855]
- Prpf8 (125365262): pre-mRNA-processing factor 8 [K12856]
- Snrnp40 (125354834): Prp8 binding protein [K12857]
- Ddx23 (125365301): ATP-dependent RNA helicase DDX23/PRP28 [K12858; EC 5.6.2.7]
- Txnl4a (125364228): U5 snRNP protein, DIM1 family [K12859]
- Cdc5l (125352530): pre-mRNA-splicing factor CDC5/CEF1 [K12860]
- Bcas2 (125355447): pre-mRNA-splicing factor SPF27 [K12861]
- Cwc15 (125349708): protein CWC15 [K12863]
- Ctnnbl1 (125353464): beta-catenin-like protein 1 [K12864]
- Pqbp1 (125343320): polyglutamine-binding protein 1 [K12865]
- Wbp11 (125342736): WW domain-binding protein 11 [K12866]
- Xab2 (125348692): pre-mRNA-splicing factor SYF1 [K12867]
- Syf2 (125354736): pre-mRNA-splicing factor SYF2 [K12868]
- 125343353: crooked neck-like protein 1 [K12869]
- 125343361: crooked neck-like protein 1 [K12869]
- 125343363: crooked neck-like protein 1 [K12869]
- 125343371: crooked neck-like protein 1 [K12869]
- 125343377: crooked neck-like protein 1 [K12869]
- 125343388: crooked neck-like protein 1 [K12869]
- 125343393: crooked neck-like protein 1 [K12869]
- 125344045: LOW QUALITY PROTEIN: crooked neck-like protein 1 [K12869]
- 125344125: LOW QUALITY PROTEIN: crooked neck-like protein 1 [K12869]
- 125345325: crooked neck-like protein 1 [K12869]
- 125345326: crooked neck-like protein 1 [K12869]
- Crnkl1 (125353210): crooked neck-like protein 1 [K12869]
- Isy1 (125358876): pre-mRNA-splicing factor ISY1 [K12870]
- 125342295: coiled-coil domain-containing protein 12 [K12871]
- Rbm22 (125340003): pre-mRNA-splicing factor RBM22/SLT11 [K12872]
- 125345123: pre-mRNA-splicing factor RBM22/SLT11 [K12872]
- Bud31 (125367446): bud site selection protein 31 [K12873]
- Aqr (125340424): intron-binding protein aquarius [K12874]
- Acin1 (125363466): apoptotic chromatin condensation inducer in the nucleus isoform X1 [K12875]
- Rbm8a (125355517): RNA-binding protein 8A isoform X1 [K12876]
- 125342881: protein mago nashi [K12877]
- Magoh (125355177): protein mago nashi homolog [K12877]
- Thoc1 (125364269): THO complex subunit 1 isoform X1 [K12878]
- Thoc2 (125344260): THO complex subunit 2 isoform X1 [K12879]
- Thoc3 (125342181): THO complex subunit 3 [K12880]
- Alyref (125366042): THO complex subunit 4 [K12881]
- Ncbp1 (125345700): nuclear cap-binding protein subunit 1 [K12882]
- Ncbp2 (125351833): nuclear cap-binding protein subunit 2 [K12883]
- Hnrnpc (125358543): heterogeneous nuclear ribonucleoprotein C1/C2 [K12884]
- 125361539: heterogeneous nuclear ribonucleoprotein C1/C2 [K12884]
- Rbmx (125343423): heterogeneous nuclear ribonucleoprotein G [K12885]
- Hnrnpk (125339991): heterogeneous nuclear ribonucleoprotein K isoform X1 [K12886]
- Hnrnpm (125348668): heterogeneous nuclear ribonucleoprotein M [K12887]
- Hnrnpu (125359662): heterogeneous nuclear ribonucleoprotein U [K12888]
- Srsf1 (125366233): serine/arginine-rich splicing factor 1 [K12890]
- Srsf2 (125366557): serine/arginine-rich splicing factor 2/8 [K12891]
- Srsf3 (125352649): serine/arginine-rich splicing factor 3 [K12892]
- Srsf6 (125353793): serine/arginine-rich splicing factor 4/5/6 [K12893]
- Srsf4 (125354821): serine/arginine-rich splicing factor 4/5/6 [K12893]
- Srsf5 (125363149): serine/arginine-rich splicing factor 4/5/6 [K12893]
- Srsf7 (125356540): serine/arginine-rich splicing factor 7 [K12896]
- Tra2a (125346817): transformer-2 protein [K12897]
- Tra2b (125351907): transformer-2 protein [K12897]
- 125358795: transformer-2 protein [K12897]
- 125342126: serine/arginine-rich splicing factor 10 [K12900]
- Srsf10 (125354722): serine/arginine-rich splicing factor 10 [K12900]
- Eif4a3 (125365182): eukaryotic initiation factor 4A-III [K13025; EC 5.6.2.7]
- Sf1 (125361241): splicing factor 1 [K13095]
- Fus (125340640): RNA-binding protein FUS [K13098]
- Gpkow (125343308): G patch domain and KOW motifs-containing protein [K13101]
- Bud13 (125349595): pre-mRNA-splicing factor CWC26 [K13106]
- Rbmx2 (125343946): RNA-binding motif protein, X-linked 2 [K13107]
- 125349261: THO complex subunit 5 [K13174]
- Thoc6 (125340564): THO complex subunit 6 homolog [K13175]
- 125343917: THO complex subunit 7 [K13176]
- Thoc7 (125358708): THO complex subunit 7 homolog isoform X1 [K13176]
- 125339766: U1 spliceosomal RNA [K14276]
- 125340216: U1 spliceosomal RNA [K14276]
- 125340256: U1 spliceosomal RNA [K14276]
- 125341846: U1 spliceosomal RNA [K14276]
- 125341851: U1 spliceosomal RNA [K14276]
- 125342271: U1 spliceosomal RNA [K14276]
- 125344443: U1 spliceosomal RNA [K14276]
- 125344444: U1 spliceosomal RNA [K14276]
- 125350927: U1 spliceosomal RNA [K14276]
- 125350949: U1 spliceosomal RNA [K14276]
- 125354041: U1 spliceosomal RNA [K14276]
- 125355806: U1 spliceosomal RNA [K14276]
- 125355817: U1 spliceosomal RNA [K14276]
- 125355841: U1 spliceosomal RNA [K14276]
- 125356968: U1 spliceosomal RNA [K14276]
- 125357809: U1 spliceosomal RNA [K14276]
- 125357810: U1 spliceosomal RNA [K14276]
- 125357811: U1 spliceosomal RNA [K14276]
- 125361089: U1 spliceosomal RNA [K14276]
- 125361090: U1 spliceosomal RNA [K14276]
- 125361091: U1 spliceosomal RNA [K14276]
- 125361092: U1 spliceosomal RNA [K14276]
- 125361093: U1 spliceosomal RNA [K14276]
- 125362782: U1 spliceosomal RNA [K14276]
- 125362794: U1 spliceosomal RNA [K14276]
- 125362799: U1 spliceosomal RNA [K14276]
- 125362838: U1 spliceosomal RNA [K14276]
- 125363710: U1 spliceosomal RNA [K14276]
- 125363713: U1 spliceosomal RNA [K14276]
- 125363714: U1 spliceosomal RNA [K14276]
- 125363715: U1 spliceosomal RNA [K14276]
- 125363716: U1 spliceosomal RNA [K14276]
- 125363719: U1 spliceosomal RNA [K14276]
- 125365089: U1 spliceosomal RNA [K14276]
- 125365099: U1 spliceosomal RNA [K14276]
- 125366576: U1 spliceosomal RNA [K14276]
- 125366588: U1 spliceosomal RNA [K14276]
- 125366599: U1 spliceosomal RNA [K14276]
- 125366663: U1 spliceosomal RNA [K14276]
- 125341233: U2 spliceosomal RNA [K14277]
- 125344446: U2 spliceosomal RNA [K14277]
- 125344447: U2 spliceosomal RNA [K14277]
- 125344450: U2 spliceosomal RNA [K14277]
- 125347483: U2 spliceosomal RNA [K14277]
- 125349803: U2 spliceosomal RNA [K14277]
- 125349820: U2 spliceosomal RNA [K14277]
- 125350961: U2 spliceosomal RNA [K14277]
- 125350972: U2 spliceosomal RNA [K14277]
- 125352119: U2 spliceosomal RNA [K14277]
- 125354043: U2 spliceosomal RNA [K14277]
- 125354044: U2 spliceosomal RNA [K14277]
- 125354045: U2 spliceosomal RNA [K14277]
- 125355842: U2 spliceosomal RNA [K14277]
- 125355843: U2 spliceosomal RNA [K14277]
- 125355844: U2 spliceosomal RNA [K14277]
- 125356970: U2 spliceosomal RNA [K14277]
- 125356971: U2 spliceosomal RNA [K14277]
- 125356972: U2 spliceosomal RNA [K14277]
- 125356973: U2 spliceosomal RNA [K14277]
- 125358907: U2 spliceosomal RNA [K14277]
- 125362800: U2 spliceosomal RNA [K14277]
- 125363722: U2 spliceosomal RNA [K14277]
- 125364330: U2 spliceosomal RNA [K14277]
- 125365058: U2 spliceosomal RNA [K14277]
- 125366610: U2 spliceosomal RNA [K14277]
- 125366621: U2 spliceosomal RNA [K14277]
- 125366627: U2 spliceosomal RNA [K14277]
- 125366628: U2 spliceosomal RNA [K14277]
- 125366629: U2 spliceosomal RNA [K14277]
- 125366630: U2 spliceosomal RNA [K14277]
- 125366631: U2 spliceosomal RNA [K14277]
- 125366632: U2 spliceosomal RNA [K14277]
- 125366633: U2 spliceosomal RNA [K14277]
- 125366634: U2 spliceosomal RNA [K14277]
- 125367866: U2 spliceosomal RNA [K14277]
- 125340218: U4 spliceosomal RNA [K14278]
- 125347495: U4 spliceosomal RNA [K14278]
- 125349826: U4 spliceosomal RNA [K14278]
- 125349827: U4 spliceosomal RNA [K14278]
- 125357821: U4 spliceosomal RNA [K14278]
- 125363730: U4 spliceosomal RNA [K14278]
- 125339174: U5 spliceosomal RNA [K14279]
- 125339741: U5 spliceosomal RNA [K14279]
- 125341235: U5 spliceosomal RNA [K14279]
- 125341236: U5 spliceosomal RNA [K14279]
- 125341237: U5 spliceosomal RNA [K14279]
- 125344462: U5 spliceosomal RNA [K14279]
- 125350978: U5 spliceosomal RNA [K14279]
- 125350979: U5 spliceosomal RNA [K14279]
- 125352129: U5 spliceosomal RNA [K14279]
- 125354048: U5 spliceosomal RNA [K14279]
- 125354049: U5 spliceosomal RNA [K14279]
- 125354050: U5 spliceosomal RNA [K14279]
- 125355852: U5 spliceosomal RNA [K14279]
- 125355853: U5 spliceosomal RNA [K14279]
- 125355854: U5 spliceosomal RNA [K14279]
- 125355855: U5 spliceosomal RNA [K14279]
- 125360309: U5 spliceosomal RNA [K14279]
- 125364301: U5 spliceosomal RNA [K14279]
- 125366642: U5 spliceosomal RNA [K14279]
- 125339116: U6 spliceosomal RNA [K14280]
- 125339127: U6 spliceosomal RNA [K14280]
- 125339138: U6 spliceosomal RNA [K14280]
- 125339149: U6 spliceosomal RNA [K14280]
- 125339160: U6 spliceosomal RNA [K14280]
- 125339168: U6 spliceosomal RNA [K14280]
- 125339169: U6 spliceosomal RNA [K14280]
- 125339171: U6 spliceosomal RNA [K14280]
- 125339185: U6 spliceosomal RNA [K14280]
- 125339197: U6 spliceosomal RNA [K14280]
- 125339208: U6 spliceosomal RNA [K14280]
- 125339742: U6 spliceosomal RNA [K14280]
- 125339743: U6 spliceosomal RNA [K14280]
- 125339744: U6 spliceosomal RNA [K14280]
- 125339745: U6 spliceosomal RNA [K14280]
- 125339746: U6 spliceosomal RNA [K14280]
- 125339747: U6 spliceosomal RNA [K14280]
- 125339748: U6 spliceosomal RNA [K14280]
- 125339749: U6 spliceosomal RNA [K14280]
- 125339750: U6 spliceosomal RNA [K14280]
- 125339751: U6 spliceosomal RNA [K14280]
- 125339752: U6 spliceosomal RNA [K14280]
- 125339753: U6 spliceosomal RNA [K14280]
- 125339754: U6 spliceosomal RNA [K14280]
- 125339756: U6 spliceosomal RNA [K14280]
- 125339757: U6 spliceosomal RNA [K14280]
- 125339759: U6 spliceosomal RNA [K14280]
- 125339760: U6 spliceosomal RNA [K14280]
- 125340219: U6 spliceosomal RNA [K14280]
- 125340220: U6 spliceosomal RNA [K14280]
- 125340221: U6 spliceosomal RNA [K14280]
- 125340222: U6 spliceosomal RNA [K14280]
- 125340223: U6 spliceosomal RNA [K14280]
- 125340224: U6 spliceosomal RNA [K14280]
- 125340225: U6 spliceosomal RNA [K14280]
- 125340226: U6 spliceosomal RNA [K14280]
- 125340227: U6 spliceosomal RNA [K14280]
- 125340228: U6 spliceosomal RNA [K14280]
- 125340229: U6 spliceosomal RNA [K14280]
- 125340231: U6 spliceosomal RNA [K14280]
- 125340232: U6 spliceosomal RNA [K14280]
- 125340233: U6 spliceosomal RNA [K14280]
- 125340234: U6 spliceosomal RNA [K14280]
- 125340235: U6 spliceosomal RNA [K14280]
- 125340236: U6 spliceosomal RNA [K14280]
- 125340237: U6 spliceosomal RNA [K14280]
- 125340238: U6 spliceosomal RNA [K14280]
- 125340240: U6 spliceosomal RNA [K14280]
- 125341089: U6 spliceosomal RNA [K14280]
- 125341097: U6 spliceosomal RNA [K14280]
- 125341105: U6 spliceosomal RNA [K14280]
- 125341112: U6 spliceosomal RNA [K14280]
- 125341119: U6 spliceosomal RNA [K14280]
- 125341125: U6 spliceosomal RNA [K14280]
- 125341132: U6 spliceosomal RNA [K14280]
- 125341135: U6 spliceosomal RNA [K14280]
- 125341142: U6 spliceosomal RNA [K14280]
- 125341146: U6 spliceosomal RNA [K14280]
- 125341151: U6 spliceosomal RNA [K14280]
- 125341152: U6 spliceosomal RNA [K14280]
- 125341158: U6 spliceosomal RNA [K14280]
- 125341164: U6 spliceosomal RNA [K14280]
- 125341165: U6 spliceosomal RNA [K14280]
- 125341166: U6 spliceosomal RNA [K14280]
- 125341169: U6 spliceosomal RNA [K14280]
- 125341180: U6 spliceosomal RNA [K14280]
- 125341186: U6 spliceosomal RNA [K14280]
- 125341190: U6 spliceosomal RNA [K14280]
- 125341197: U6 spliceosomal RNA [K14280]
- 125341201: U6 spliceosomal RNA [K14280]
- 125341207: U6 spliceosomal RNA [K14280]
- 125341212: U6 spliceosomal RNA [K14280]
- 125341218: U6 spliceosomal RNA [K14280]
- 125341225: U6 spliceosomal RNA [K14280]
- 125341238: U6 spliceosomal RNA [K14280]
- 125341239: U6 spliceosomal RNA [K14280]
- 125341240: U6 spliceosomal RNA [K14280]
- 125341241: U6 spliceosomal RNA [K14280]
- 125341243: U6 spliceosomal RNA [K14280]
- 125341244: U6 spliceosomal RNA [K14280]
- 125341245: U6 spliceosomal RNA [K14280]
- 125341246: U6 spliceosomal RNA [K14280]
- 125341247: U6 spliceosomal RNA [K14280]
- 125341248: U6 spliceosomal RNA [K14280]
- 125341249: U6 spliceosomal RNA [K14280]
- 125341250: U6 spliceosomal RNA [K14280]
- 125341251: U6 spliceosomal RNA [K14280]
- 125341252: U6 spliceosomal RNA [K14280]
- 125341264: U6 spliceosomal RNA [K14280]
- 125341275: U6 spliceosomal RNA [K14280]
- 125341286: U6 spliceosomal RNA [K14280]
- 125341305: U6 spliceosomal RNA [K14280]
- 125341308: U6 spliceosomal RNA [K14280]
- 125341320: U6 spliceosomal RNA [K14280]
- 125341335: U6 spliceosomal RNA [K14280]
- 125341359: U6 spliceosomal RNA [K14280]
- 125341365: U6 spliceosomal RNA [K14280]
- 125341372: U6 spliceosomal RNA [K14280]
- 125341378: U6 spliceosomal RNA [K14280]
- 125341391: U6 spliceosomal RNA [K14280]
- 125341394: U6 spliceosomal RNA [K14280]
- 125341396: U6 spliceosomal RNA [K14280]
- 125341726: U6 spliceosomal RNA [K14280]
- 125341738: U6 spliceosomal RNA [K14280]
- 125341740: U6 spliceosomal RNA [K14280]
- 125341945: U6 spliceosomal RNA [K14280]
- 125341951: U6 spliceosomal RNA [K14280]
- 125341955: U6 spliceosomal RNA [K14280]
- 125341960: U6 spliceosomal RNA [K14280]
- 125341967: U6 spliceosomal RNA [K14280]
- 125341973: U6 spliceosomal RNA [K14280]
- 125341979: U6 spliceosomal RNA [K14280]
- 125341985: U6 spliceosomal RNA [K14280]
- 125341991: U6 spliceosomal RNA [K14280]
- 125341998: U6 spliceosomal RNA [K14280]
- 125342007: U6 spliceosomal RNA [K14280]
- 125342014: U6 spliceosomal RNA [K14280]
- 125342022: U6 spliceosomal RNA [K14280]
- 125342030: U6 spliceosomal RNA [K14280]
- 125342036: U6 spliceosomal RNA [K14280]
- 125342243: U6 spliceosomal RNA [K14280]
- 125342244: U6 spliceosomal RNA [K14280]
- 125342245: U6 spliceosomal RNA [K14280]
- 125342246: U6 spliceosomal RNA [K14280]
- 125342247: U6 spliceosomal RNA [K14280]
- 125342248: U6 spliceosomal RNA [K14280]
- 125342249: U6 spliceosomal RNA [K14280]
- 125342251: U6 spliceosomal RNA [K14280]
- 125342254: U6 spliceosomal RNA [K14280]
- 125342255: U6 spliceosomal RNA [K14280]
- 125342256: U6 spliceosomal RNA [K14280]
- 125342257: U6 spliceosomal RNA [K14280]
- 125342258: U6 spliceosomal RNA [K14280]
- 125342707: U6 spliceosomal RNA [K14280]
- 125342708: U6 spliceosomal RNA [K14280]
- 125342709: U6 spliceosomal RNA [K14280]
- 125342932: U6 spliceosomal RNA [K14280]
- 125344328: U6 spliceosomal RNA [K14280]
- 125344330: U6 spliceosomal RNA [K14280]
- 125344331: U6 spliceosomal RNA [K14280]
- 125344332: U6 spliceosomal RNA [K14280]
- 125344333: U6 spliceosomal RNA [K14280]
- 125344334: U6 spliceosomal RNA [K14280]
- 125344335: U6 spliceosomal RNA [K14280]
- 125344336: U6 spliceosomal RNA [K14280]
- 125344337: U6 spliceosomal RNA [K14280]
- 125344338: U6 spliceosomal RNA [K14280]
- 125344339: U6 spliceosomal RNA [K14280]
- 125344341: U6 spliceosomal RNA [K14280]
- 125344342: U6 spliceosomal RNA [K14280]
- 125344343: U6 spliceosomal RNA [K14280]
- 125344344: U6 spliceosomal RNA [K14280]
- 125344345: U6 spliceosomal RNA [K14280]
- 125344347: U6 spliceosomal RNA [K14280]
- 125344348: U6 spliceosomal RNA [K14280]
- 125344349: U6 spliceosomal RNA [K14280]
- 125344350: U6 spliceosomal RNA [K14280]
- 125344351: U6 spliceosomal RNA [K14280]
- 125344352: U6 spliceosomal RNA [K14280]
- 125344353: U6 spliceosomal RNA [K14280]
- 125344354: U6 spliceosomal RNA [K14280]
- 125344355: U6 spliceosomal RNA [K14280]
- 125344356: U6 spliceosomal RNA [K14280]
- 125344358: U6 spliceosomal RNA [K14280]
- 125344359: U6 spliceosomal RNA [K14280]
- 125344360: U6 spliceosomal RNA [K14280]
- 125344361: U6 spliceosomal RNA [K14280]
- 125344363: U6 spliceosomal RNA [K14280]
- 125344364: U6 spliceosomal RNA [K14280]
- 125344366: U6 spliceosomal RNA [K14280]
- 125344367: U6 spliceosomal RNA [K14280]
- 125344368: U6 spliceosomal RNA [K14280]
- 125344369: U6 spliceosomal RNA [K14280]
- 125344370: U6 spliceosomal RNA [K14280]
- 125344372: U6 spliceosomal RNA [K14280]
- 125344374: U6 spliceosomal RNA [K14280]
- 125344375: U6 spliceosomal RNA [K14280]
- 125344376: U6 spliceosomal RNA [K14280]
- 125344377: U6 spliceosomal RNA [K14280]
- 125344379: U6 spliceosomal RNA [K14280]
- 125344383: U6 spliceosomal RNA [K14280]
- 125344384: U6 spliceosomal RNA [K14280]
- 125344385: U6 spliceosomal RNA [K14280]
- 125344463: U6 spliceosomal RNA [K14280]
- 125344464: U6 spliceosomal RNA [K14280]
- 125344465: U6 spliceosomal RNA [K14280]
- 125344466: U6 spliceosomal RNA [K14280]
- 125344467: U6 spliceosomal RNA [K14280]
- 125344468: U6 spliceosomal RNA [K14280]
- 125344469: U6 spliceosomal RNA [K14280]
- 125344470: U6 spliceosomal RNA [K14280]
- 125344471: U6 spliceosomal RNA [K14280]
- 125344472: U6 spliceosomal RNA [K14280]
- 125344473: U6 spliceosomal RNA [K14280]
- 125344475: U6 spliceosomal RNA [K14280]
- 125344476: U6 spliceosomal RNA [K14280]
- 125344477: U6 spliceosomal RNA [K14280]
- 125344543: U6 spliceosomal RNA [K14280]
- 125344680: U6 spliceosomal RNA [K14280]

This pathway is Spliceosome - Perognathus longimembris pacificus (Pacific pocket mouse).
KEGG pathway plop03040
Class: Genetic Information Processing > Transcription
